# Phenylalanine, tyrosine and tryptophan biosynthesis - Devosia rhizosphaerae
KEGG pathway dri00400
Organism: Devosia rhizosphaerae (Prokaryotes > Bacteria > Alphaproteobacteria > Devosia)
The steps and any description are KEGG's general ones. This genome's genes are matched to them by orthology.
Only part of this genome's gene assignments is listed here.
Class: Metabolism > Amino acid metabolism

Tryptophan biosynthesis, chorismate => tryptophan (module M00023, complete in this genome)
(1) Chorismate => Anthranilate. Chorismate + Ammonia <=> Anthranilate + Pyruvate + H2O (R00985, EC 4.1.3.27). Catalysed by anthranilate synthase component I: trpE (QOV41_10915). Alternatively: Chorismate + L-Glutamine <=> Anthranilate + Pyruvate + L-Glutamate (R00986, EC 4.1.3.27). Catalysed by anthranilate synthase component I: trpE.
(2) Anthranilate <=> N-(5-Phospho-D-ribosyl)anthranilate. Reaction R01073.
(3) N-(5-Phospho-D-ribosyl)anthranilate <=> 1-(2-Carboxyphenylamino)-1-deoxy-D-ribulose 5-phosphate. Reaction R03509.
(4) 1-(2-Carboxyphenylamino)-1-deoxy-D-ribulose 5-phosphate <=> Indoleglycerol phosphate. 1-(2-Carboxyphenylamino)-1-deoxy-D-ribulose 5-phosphate <=> Indoleglycerol phosphate + CO2 + H2O (R03508, EC 4.1.1.48). Catalysed by indole-3-glycerol phosphate synthase: trpC (QOV41_10900).
(5) Indoleglycerol phosphate <=> L-Tryptophan. L-Serine + Indoleglycerol phosphate <=> L-Tryptophan + D-Glyceraldehyde 3-phosphate + H2O (R02722, EC 4.2.1.20). Catalysed by tryptophan synthase alpha chain: trpA (QOV41_00545).

Further reactions
  2-Dehydro-3-deoxy-D-arabino-heptonate 7-phosphate => 3-Dehydroquinate. 2-Dehydro-3-deoxy-D-arabino-heptonate 7-phosphate <=> 3-Dehydroquinate + Orthophosphate (R03083, EC 4.2.3.4). Catalysed by 3-dehydroquinate synthase: aroB (QOV41_02450).
  Shikimate 3-phosphate <=> 5-O-(1-Carboxyvinyl)-3-phosphoshikimate. Phosphoenolpyruvate + Shikimate 3-phosphate <=> Orthophosphate + 5-O-(1-Carboxyvinyl)-3-phosphoshikimate (R03460, EC 2.5.1.19). Catalysed by 3-phosphoshikimate 1-carboxyvinyltransferase: aroA (QOV41_10650).
  5-O-(1-Carboxyvinyl)-3-phosphoshikimate => Chorismate. 5-O-(1-Carboxyvinyl)-3-phosphoshikimate <=> Chorismate + Orthophosphate (R01714, EC 4.2.3.5). Catalysed by chorismate synthase: aroC (QOV41_16185).
  Indoleglycerol phosphate <=> Indole. Indoleglycerol phosphate <=> Indole + D-Glyceraldehyde 3-phosphate (R02340, EC 4.2.1.20). Catalysed by tryptophan synthase alpha chain: trpA.
  Indole => L-Tryptophan. L-Serine + Indole <=> L-Tryptophan + H2O (R00674, EC 4.2.1.20). Catalysed by tryptophan synthase alpha chain: trpA.

Modules complete in this genome
  Shikimate pathway, phosphoenolpyruvate + erythrose-4P => chorismate (M00022)
  Tryptophan biosynthesis, chorismate => tryptophan (M00023)
